A KEGG organism pathway
Organism: Dehalogenimonas etheniformans (Prokaryotes > Bacteria > Chloroflexota > Dehalogenimonas)
Derived from the reference map by orthology, which does not show that the pathway is active here.
Only part of this genome's gene assignments is listed here.

## Reaction sequence 1 (genes listed for only part of it)
Step 1: Pyruvate => (R)-2-Methylmalate. Reaction R07399.
Step 2: (R)-2-Methylmalate <=> 2-Methylmaleate. (R)-2-Methylmalate <=> 2-Methylmaleate + H2O (R03896, EC 4.2.1.35). Catalysed by 3-isopropylmalate/(R)-2-methylmalate dehydratase large subunit: leuC (HX448_05265), HX448_07775; 3-isopropylmalate/(R)-2-methylmalate dehydratase small subunit: leuD (HX448_05270), HX448_07770.
Step 3: 2-Methylmaleate <=> D-erythro-3-Methylmalate. 2-Methylmaleate + H2O <=> D-erythro-3-Methylmalate (R03898, EC 4.2.1.35). Catalysed by 3-isopropylmalate/(R)-2-methylmalate dehydratase large subunit: leuC, HX448_07775; 3-isopropylmalate/(R)-2-methylmalate dehydratase small subunit: leuD, HX448_07770.
Step 4: D-erythro-3-Methylmalate <=> 2-Oxobutanoate. 2-Oxobutanoate + CO2 + NADH + H+ <=> D-erythro-3-Methylmalate + NAD+ (R00994, EC 1.1.1.85). Catalysed by 3-isopropylmalate dehydrogenase: leuB (HX448_05275).

## Further reactions
  Pyruvate => (S)-2-Acetolactate. (S)-2-Acetolactate + CO2 <=> 2 Pyruvate (R00226, EC 2.2.1.6). Catalysed by acetolactate synthase I/II/III large subunit: ilvB (HX448_05240); acetolactate synthase I/III small subunit: ilvN (HX448_05245).

Name of this pathway: C5-Branched dibasic acid metabolism - Dehalogenimonas etheniformans
KEGG pathway deth00660
Class: Metabolism > Carbohydrate metabolism
